A KEGG organism pathway
Organism: Bombus affinis (rusty patched bumble bee) (Eukaryotes > Animals > Insects > Hymenoptera)
Derived from the reference map by orthology, which does not show that the pathway is active here.

## Reactions
(1R,2S)-Naphthalene 1,2-oxide => (1R)-Hydroxy-(2R)-glutathionyl-1,2-dihydronaphthalene. (1R,2S)-Naphthalene 1,2-oxide + Glutathione <=> (1R)-Hydroxy-(2R)-glutathionyl-1,2-dihydronaphthalene (R07002, EC 2.5.1.18). Catalysed by glutathione S-transferase: 126913925, 126915750, gfzf (126917851), 126918645, 126918918, 126919838, 126920175, 126924047, 126924506; prostaglandin-H2 D-isomerase / glutathione transferase: GstS4 (126914611), 126914755.
1,2-Dihydronaphthalene-1,2-diol => Naphthalene-1,2-diol. 1,2-Dihydronaphthalene-1,2-diol + NADP+ <=> Naphthalene-1,2-diol + NADPH + H+ (R07015, EC 1.3.1.20). Catalysed by dihydrodiol dehydrogenase / D-xylose 1-dehydrogenase (NADP): 126917848, 126927394, 126927654, 126927655.
(1S,2R)-Naphthalene 1,2-oxide => (1R)-Glutathionyl-(2R)-hydroxy-1,2-dihydronaphthalene. (1S,2R)-Naphthalene 1,2-oxide + Glutathione <=> (1R)-Glutathionyl-(2R)-hydroxy-1,2-dihydronaphthalene (R07003, EC 2.5.1.18). Catalysed by glutathione S-transferase: 126913925, 126915750, gfzf, 126918645, 126918918, 126919838, 126920175, 126924047, 126924506; prostaglandin-H2 D-isomerase / glutathione transferase: GstS4, 126914755.
(1S,2R)-Naphthalene 1,2-oxide => (1S)-Hydroxy-(2S)-glutathionyl-1,2-dihydronaphthalene. (1S,2R)-Naphthalene 1,2-oxide + Glutathione <=> (1S)-Hydroxy-(2S)-glutathionyl-1,2-dihydronaphthalene (R07004, EC 2.5.1.18). Catalysed by glutathione S-transferase: 126913925, 126915750, gfzf, 126918645, 126918918, 126919838, 126920175, 126924047, 126924506; prostaglandin-H2 D-isomerase / glutathione transferase: GstS4, 126914755.
1-Nitronaphthalene-7,8-oxide => 1-Nitro-7-hydroxy-8-glutathionyl-7,8-dihydronaphthalene. 1-Nitronaphthalene-7,8-oxide + Glutathione <=> 1-Nitro-7-hydroxy-8-glutathionyl-7,8-dihydronaphthalene (R07023, EC 2.5.1.18). Catalysed by glutathione S-transferase: 126913925, 126915750, gfzf, 126918645, 126918918, 126919838, 126920175, 126924047, 126924506; prostaglandin-H2 D-isomerase / glutathione transferase: GstS4, 126914755.
1-Nitronaphthalene-7,8-oxide => 1-Nitro-7-glutathionyl-8-hydroxy-7,8-dihydronaphthalene. 1-Nitronaphthalene-7,8-oxide + Glutathione <=> 1-Nitro-7-glutathionyl-8-hydroxy-7,8-dihydronaphthalene (R07024, EC 2.5.1.18). Catalysed by glutathione S-transferase: 126913925, 126915750, gfzf, 126918645, 126918918, 126919838, 126920175, 126924047, 126924506; prostaglandin-H2 D-isomerase / glutathione transferase: GstS4, 126914755.
1-Nitronaphthalene-5,6-oxide => 1-Nitro-5-hydroxy-6-glutathionyl-5,6-dihydronaphthalene. 1-Nitronaphthalene-5,6-oxide + Glutathione <=> 1-Nitro-5-hydroxy-6-glutathionyl-5,6-dihydronaphthalene (R07025, EC 2.5.1.18). Catalysed by glutathione S-transferase: 126913925, 126915750, gfzf, 126918645, 126918918, 126919838, 126920175, 126924047, 126924506; prostaglandin-H2 D-isomerase / glutathione transferase: GstS4, 126914755.
1-Nitronaphthalene-5,6-oxide => 1-Nitro-5-glutathionyl-6-hydroxy-5,6-dihydronaphthalene. 1-Nitronaphthalene-5,6-oxide + Glutathione <=> 1-Nitro-5-glutathionyl-6-hydroxy-5,6-dihydronaphthalene (R07026, EC 2.5.1.18). Catalysed by glutathione S-transferase: 126913925, 126915750, gfzf, 126918645, 126918918, 126919838, 126920175, 126924047, 126924506; prostaglandin-H2 D-isomerase / glutathione transferase: GstS4, 126914755.
Bromobenzene-3,4-oxide => 3,4-Dihydro-3-hydroxy-4-S-glutathionyl bromobenzene. Bromobenzene-3,4-oxide + Glutathione <=> 3,4-Dihydro-3-hydroxy-4-S-glutathionyl bromobenzene (R07069, EC 2.5.1.18). Catalysed by glutathione S-transferase: 126913925, 126915750, gfzf, 126918645, 126918918, 126919838, 126920175, 126924047, 126924506; prostaglandin-H2 D-isomerase / glutathione transferase: GstS4, 126914755.
Bromobenzene-2,3-oxide => 2,3-Dihydro-2-S-glutathionyl-3-hydroxy bromobenzene. Bromobenzene-2,3-oxide + Glutathione <=> 2,3-Dihydro-2-S-glutathionyl-3-hydroxy bromobenzene (R07070, EC 2.5.1.18). Catalysed by glutathione S-transferase: 126913925, 126915750, gfzf, 126918645, 126918918, 126919838, 126920175, 126924047, 126924506; prostaglandin-H2 D-isomerase / glutathione transferase: GstS4, 126914755.
Benzo[a]pyrene-7,8-dihydrodiol => 7,8-Dihydro-7-hydroxy-8-S-glutathionyl-benzo[a]pyrene. Benzo[a]pyrene-7,8-dihydrodiol + Glutathione <=> 7,8-Dihydro-7-hydroxy-8-S-glutathionyl-benzo[a]pyrene + H2O (R07084, EC 2.5.1.18). Catalysed by glutathione S-transferase: 126913925, 126915750, gfzf, 126918645, 126918918, 126919838, 126920175, 126924047, 126924506; prostaglandin-H2 D-isomerase / glutathione transferase: GstS4, 126914755.
Benzo[a]pyrene-4,5-oxide => 4,5-Dihydro-4-hydroxy-5-S-glutathionyl-benzo[a]pyrene. Benzo[a]pyrene-4,5-oxide + Glutathione <=> 4,5-Dihydro-4-hydroxy-5-S-glutathionyl-benzo[a]pyrene (R07083, EC 2.5.1.18). Catalysed by glutathione S-transferase: 126913925, 126915750, gfzf, 126918645, 126918918, 126919838, 126920175, 126924047, 126924506; prostaglandin-H2 D-isomerase / glutathione transferase: GstS4, 126914755.
2,2-Dichloroacetaldehyde => S-(2,2-Dichloro-1-hydroxy)ethyl glutathione. 2,2-Dichloroacetaldehyde + Glutathione <=> S-(2,2-Dichloro-1-hydroxy)ethyl glutathione (R07091, EC 2.5.1.18). Catalysed by glutathione S-transferase: 126913925, 126915750, gfzf, 126918645, 126918918, 126919838, 126920175, 126924047, 126924506; prostaglandin-H2 D-isomerase / glutathione transferase: GstS4, 126914755.
1,1-Dichloroethylene epoxide => 2-(S-Glutathionyl)acetyl chloride. 1,1-Dichloroethylene epoxide + Glutathione <=> 2-(S-Glutathionyl)acetyl chloride + Hydrochloric acid (R07092, EC 2.5.1.18). Catalysed by glutathione S-transferase: 126913925, 126915750, gfzf, 126918645, 126918918, 126919838, 126920175, 126924047, 126924506; prostaglandin-H2 D-isomerase / glutathione transferase: GstS4, 126914755.
2-(S-Glutathionyl)acetyl chloride => 2-(S-Glutathionyl)acetyl glutathione. 2-(S-Glutathionyl)acetyl chloride + Glutathione <=> 2-(S-Glutathionyl)acetyl glutathione + Hydrochloric acid (R07094, EC 2.5.1.18). Catalysed by glutathione S-transferase: 126913925, 126915750, gfzf, 126918645, 126918918, 126919838, 126920175, 126924047, 126924506; prostaglandin-H2 D-isomerase / glutathione transferase: GstS4, 126914755.
Chloroacetyl chloride => S-(2-Chloroacetyl)glutathione. Chloroacetyl chloride + Glutathione <=> S-(2-Chloroacetyl)glutathione + Hydrochloric acid (R07093, EC 2.5.1.18). Catalysed by glutathione S-transferase: 126913925, 126915750, gfzf, 126918645, 126918918, 126919838, 126920175, 126924047, 126924506; prostaglandin-H2 D-isomerase / glutathione transferase: GstS4, 126914755.
Chloral hydrate => Trichloroacetate. Chloral hydrate + NAD+ <=> Trichloroacetate + NADH + H+ (R07104, EC 1.2.1.5). Catalysed by aldehyde dehydrogenase (NAD(P)+): Aldh-III (126920200).
Chloral hydrate => Trichloroethanol. Chloral hydrate + NADH + H+ <=> Trichloroethanol + NAD+ + H2O (R07105, EC 1.1.1.1). Catalysed by S-(hydroxymethyl)glutathione dehydrogenase / alcohol dehydrogenase: Fdh (126914348).
Trichloroethanol <=> Trichloroethanol glucuronide. Trichloroethanol + UDP-glucuronate <=> Trichloroethanol glucuronide + UDP (R07106, EC 2.4.1.17). Catalysed by glucuronosyltransferase: 126914046, 126914154, 126917896, 126917897, 126917898, 126919240, 126919372.
Trichloroethene => S-(1,2-Dichlorovinyl)glutathione. Trichloroethene + Glutathione <=> S-(1,2-Dichlorovinyl)glutathione + Hydrochloric acid (R07100, EC 2.5.1.18). Catalysed by glutathione S-transferase: 126913925, 126915750, gfzf, 126918645, 126918918, 126919838, 126920175, 126924047, 126924506; prostaglandin-H2 D-isomerase / glutathione transferase: GstS4, 126914755.
2-Bromoacetaldehyde => S-(Formylmethyl)glutathione. 2-Bromoacetaldehyde + Glutathione <=> S-(Formylmethyl)glutathione + Hydrobromic acid (R07116, EC 2.5.1.18). Catalysed by glutathione S-transferase: 126913925, 126915750, gfzf, 126918645, 126918918, 126919838, 126920175, 126924047, 126924506; prostaglandin-H2 D-isomerase / glutathione transferase: GstS4, 126914755.
1,2-Dibromoethane => Glutathione episulfonium ion. 1,2-Dibromoethane + Glutathione + H+ <=> Glutathione episulfonium ion + 2 Hydrobromic acid (R07113, EC 2.5.1.18). Catalysed by glutathione S-transferase: 126913925, 126915750, gfzf, 126918645, 126918918, 126919838, 126920175, 126924047, 126924506; prostaglandin-H2 D-isomerase / glutathione transferase: GstS4, 126914755.
Aflatoxin B1-exo-8,9-epoxide => Aflatoxin B1exo-8,9-epoxide-GSH. Aflatoxin B1-exo-8,9-epoxide + Glutathione <=> Aflatoxin B1exo-8,9-epoxide-GSH (R09409, EC 2.5.1.18). Catalysed by glutathione S-transferase: 126913925, 126915750, gfzf, 126918645, 126918918, 126919838, 126920175, 126924047, 126924506; prostaglandin-H2 D-isomerase / glutathione transferase: GstS4, 126914755.
4-(N-Nitrosomethylamino)-1-(3-pyridyl)-1-butanone => 4-(Methylnitrosamino)-1-(3-pyridyl)-1-butanol. 4-(N-Nitrosomethylamino)-1-(3-pyridyl)-1-butanone + NADPH + H+ <=> 4-(Methylnitrosamino)-1-(3-pyridyl)-1-butanol + NADP+ (R09420, EC 1.1.1.184). Catalysed by carbonyl reductase 1: 126913928.
Links 4-(Methylnitrosamino)-1-(3-pyridyl)-1-butanol and 4-(Methylnitrosamino)-1-(3-pyridyl)-1-butanol glucuronide. 4-(Methylnitrosamino)-1-(3-pyridyl)-1-butanol + UDP-glucuronate <=> 4-(Methylnitrosamino)-1-(3-pyridyl)-1-butanol glucuronide + UDP (R09426, EC 2.4.1.17). Catalysed by glucuronosyltransferase: 126914046, 126914154, 126917896, 126917897, 126917898, 126919240, 126919372.
Links 4-(Methylnitrosamino)-1-(3-pyridyl)-1-butanol and NNAL-N-glucuronide. 4-(Methylnitrosamino)-1-(3-pyridyl)-1-butanol + UDP-glucuronate <=> NNAL-N-glucuronide + UDP (R09427, EC 2.4.1.17). Catalysed by glucuronosyltransferase: 126914046, 126914154, 126917896, 126917897, 126917898, 126919240, 126919372.

This pathway is Metabolism of xenobiotics by cytochrome P450 - Bombus affinis (rusty patched bumble bee).
KEGG pathway baff00980
Class: Metabolism > Xenobiotics biodegradation and metabolism
